# Lipid metabolism > fatty acid metabolism > fatty acid desaturation > first desaturation > trans-delta-3-hexadecenoic acid phosphatidylglycerol desaturase (FAD4)

Organism: Lotus japonicus
Source: MapMan bin assignment (MapMan store resource 543)

Genes assigned to this bin (1):
- lotjagi6g1v0166600

Identifier: 5.1.7.2.3
Parent bin: Lipid metabolism > fatty acid metabolism > fatty acid desaturation > first desaturation
